# Atrazine degradation - Hypericibacter terrae
KEGG pathway htq00791
Organism: Hypericibacter terrae (Prokaryotes > Bacteria > Alphaproteobacteria > Hypericibacter)
Derived from the reference map by orthology, which does not show that the pathway is active here.
Class: Metabolism > Xenobiotics biodegradation and metabolism

Reactions
Urea => Urea-1-carboxylate. ATP + Urea + HCO3- <=> ADP + Orthophosphate + Urea-1-carboxylate (R00774, EC 6.3.4.6). Catalysed by urea/guanidine carboxylase: FRZ44_19050, FRZ44_06530.
Biuret => Urea-1-carboxylate. Biuret + H2O <=> Urea-1-carboxylate + Ammonia (R05563, EC 3.5.1.84). Catalysed by biuret amidohydrolase: FRZ44_46710.
ATP + Guanidine + HCO3- <=> ADP + Orthophosphate + Carboxyguanidine (R13626, EC 6.3.4.26). Catalysed by urea/guanidine carboxylase: FRZ44_19050, FRZ44_06530.
